# Terriglobus roseus DSM 18391

Carbohydrate-active enzymes of this genome, by CAZy family (locus or protein name [GenBank protein]).
Taxonomy ID: 926566
Lineage: cellular organisms; Bacteria; Pseudomonadati; Acidobacteriota; Terriglobia; Terriglobales; Acidobacteriaceae; Terriglobus; Terriglobus roseus
Glycoside Hydrolases (GH) in 91 proteins; GlycosylTransferases (GT) in 80 proteins; Polysaccharide Lyases (PL) in 2 proteins; Carbohydrate Esterases (CE) in 11 proteins; Carbohydrate-Binding Modules (CBM) in 11 proteins

GH1 (1): Terro_3834 [AFL90043.1]
GH2 (3): Terro_1224 [AFL87534.1]; Terro_3039 [AFL89271.1]; Terro_3905 [AFL90114.1]
GH2+CBMnc (1): Terro_0385 [AFL86734.1]
GH3 (3): Terro_1096 [AFL87416.1]; Terro_1273 [AFL87582.1]; Terro_3041 [AFL89273.1]
GH5 (1): Terro_3614 [AFL89828.1]
GH8 (1): Terro_1433 [AFL87741.1]
GH10 (2): Terro_1270 [AFL87580.1]; Terro_1857 [AFL88149.1]
GH13 (9): Terro_0505 [AFL86846.1]; Terro_0695 [AFL87030.1]; Terro_0853 [AFL87180.1]; Terro_0854 [AFL87181.1]; Terro_0856 [AFL87183.1]; Terro_1228 [AFL87538.1]; Terro_1447 [AFL87755.1]; Terro_2159 [AFL88427.1]; Terro_2523 [AFL88769.1]
GH15 (2): Terro_0855 [AFL87182.1]; Terro_0994 [AFL87315.1]
GH18 (1): Terro_0494 [AFL86835.1]
GH18+CE4+GT2 (1): Terro_3391 [AFL89606.1]
GH19 (1): Terro_4225 [AFL90430.1]
GH20 (3): Terro_1659 [AFL87962.1]; Terro_3803 [AFL90012.1]; Terro_2953 [AFL89188.1]
GH23 (3): Terro_2104 [AFL88376.1]; Terro_2468 [AFL88718.1]; Terro_3281 [AFL89498.1]
GH23+CBM50+CBM50 (1): Terro_4022 [AFL90230.1]
GH27 (2): Terro_1771 [AFL88067.1]; Terro_4303 [AFL90500.1]
GH28 (4): Terro_2738 [AFL88974.1]; Terro_3543 [AFL89757.1]; Terro_4297 [AFL90494.1]; Terro_0532 [AFL86873.1]
GH29 (4): Terro_2011 [AFL88297.1]; Terro_2377 [AFL88638.1]; Terro_2945 [AFL89180.1]; Terro_4222 [AFL90427.1]
GH30 (2): Terro_0753 [AFL87087.1]; Terro_1159 [AFL87474.1]
GH31 (1): Terro_1225 [AFL87535.1]
GH32 (2): Terro_2236 [AFL88500.1]; Terro_2600 [AFL88840.1]
GH33 (1): neuraminidase [AFL86731.1]
GH36 (1): Terro_2888 [AFL89123.1]
GH39 (1): Terro_1101 [AFL87421.1]
GH43 (2): Terro_0907 [AFL87233.1]; Terro_3632 [AFL89846.1]
GH43+CBM13 (1): Terro_1780 [AFL88076.1]
GH43+CBM91 (1): Terro_1784 [AFL88080.1]
GH51 (3): Terro_1779 [AFL88075.1]; Terro_4400 [AFL90596.1]; Terro_1788 [AFL88083.1]
GH55 (1): Terro_3947 [AFL90155.1]
GH57 (1): Terro_3559 [AFL89773.1]
GH67 (2): Terro_4228 [AFL90433.1]; Terro_0123 [AFL86474.1]
GH77 (1): Terro_1695 [AFL87997.1]
GH79 (1): Terro_0351 [AFL86700.1]
GH92 (9): Terro_0076 [AFL86427.1]; Terro_0328 [AFL86677.1]; Terro_1179 [AFL87490.1]; Terro_2177 [AFL88444.1]; Terro_2541 [AFL88786.1]; Terro_3377 [AFL89592.1]; Terro_4263 [AFL90467.1]; Terro_2025 [AFL88308.1]; Terro_2391 [AFL88649.1]
GH95 (2): Terro_2921 [AFL89156.1]; Terro_2924 [AFL89159.1]
GH106 (1): Terro_1119 [AFL87438.1]
GH120 (1): Terro_1765 [AFL88061.1]
GH125 (1): Terro_0350 [AFL86699.1]
GH130 (1): Terro_0837 [AFL87164.1]
GH146 (1): Terro_1782 [AFL88078.1]
GH154 (2): Terro_2179 [AFL88446.1]; Terro_2543 [AFL88788.1]
GH171 (1): Terro_1657 [AFL87960.1]
GH177 (1): Terro_2853 [AFL89088.1]
GHnc (2): Terro_3347 [AFL89564.1]; Terro_3631 [AFL89845.1]
GT1 (1): Terro_3856 [AFL90065.1]
GT2 (33): Terro_1360 [AFL87669.1]; Terro_0211 [AFL86561.1]; Terro_0419 [AFL86766.1]; Terro_0556 [AFL86896.1]; Terro_0936 [AFL87258.1]; Terro_0939 [AFL87261.1]; Terro_1046 [AFL87367.1]; Terro_1244 [AFL87554.1]; Terro_1263 [AFL87573.1]; Terro_1432 [AFL87740.1]; Terro_1452 [AFL87759.1]; Terro_1485 [AFL87792.1]; Terro_1590 [AFL87896.1]; Terro_1692 [AFL87994.1]; Terro_1883 [AFL88173.1]; Terro_2273 [AFL88537.1]; Terro_2637 [AFL88877.1]; Terro_2827 [AFL89063.1]; Terro_3337 [AFL89554.1]; Terro_3338 [AFL89555.1]; Terro_3340 [AFL89557.1]; Terro_3341 [AFL89558.1]; Terro_3527 [AFL89741.1]; Terro_4021 [AFL90229.1]; Terro_4366 [AFL90563.1]; Terro_0719 (fragment) [AFL87054.1]; Terro_1716 (fragment) [AFL88018.1]; Terro_2051 [AFL88331.1]; Terro_2418 [AFL88674.1]; Terro_2807 [AFL89043.1]; Terro_2837 [AFL89073.1]; Terro_2843 [AFL89079.1]; Terro_4367 [AFL90564.1]
GT4 (25): Terro_1733 [AFL88035.1]; Terro_1724 [AFL88026.1]; Terro_0418 [AFL86765.1]; Terro_0467 [AFL86809.1]; Terro_0681 [AFL87018.1]; Terro_1199 [AFL87509.1]; Terro_1245 [AFL87555.1]; Terro_1254 [AFL87564.1]; Terro_1255 (possible fragment) [AFL87565.1]; Terro_1428 [AFL87737.1]; Terro_1453 [AFL87760.1]; Terro_1454 [AFL87761.1]; Terro_1722 [AFL88024.1]; Terro_1723 [AFL88025.1]; Terro_1726 [AFL88028.1]; Terro_1731 [AFL88033.1]; Terro_2828 [AFL89064.1]; Terro_2831 [AFL89067.1]; Terro_2832 [AFL89068.1]; Terro_3209 [AFL89428.1]; Terro_4115 [AFL90322.1]; Terro_4370 [AFL90567.1]; Terro_4371 [AFL90568.1]; Terro_1242 [AFL87552.1]; Terro_1891 [AFL88181.1]
GT5 (1): Terro_2648 [AFL88887.1]
GT8 (1): Terro_1730 [AFL88032.1]
GT9 (2): Terro_0684 [AFL87021.1]; Terro_3991 [AFL90199.1]
GT19 (2): Terro_2311 [AFL88572.1]; Terro_2675 [AFL88913.1]
GT21 (2): Terro_0191 [AFL86542.1]; Terro_3566 [AFL89780.1]
GT26 (1): Terro_1200 [AFL87510.1]
GT28 (1): Terro_3444 [AFL89658.1]
GT30 (1): Terro_3993 [AFL90201.1]
GT35 (1): Terro_0308 [AFL86657.1]
GT41 (1): Terro_4283 [AFL90480.1]
GT51 (2): Terro_0745 [AFL87080.1]; Terro_3783 [AFL89993.1]
GT84+GH189 (1): Terro_2874 [AFL89109.1]
GT119 (2): Terro_3445 [AFL89659.1]; Terro_1039 [AFL87360.1]
GT121 (1): Terro_1246 [AFL87556.1]
GTnc (1): Terro_0852 [AFL87179.1]
PL38 (2): Terro_1223 [AFL87533.1]; Terro_1660 [AFL87963.1]
CE4 (1): Terro_3912 [AFL90120.1]
CE8 (1): Terro_0956 [AFL87278.1]
CE9 (2): Terro_1658 [AFL87961.1]; Terro_2952 [AFL89187.1]
CE11 (1): Terro_0037 [AFL86389.1]
CE15 (2): Terro_0890 [AFL87217.1]; Terro_4227 [AFL90432.1]
CE19 (1): Terro_3795 [AFL90004.1]
CE20 (1): Terro_2943 [AFL89178.1]
CBM48+CEnc (1): Terro_1785 [AFL88081.1]
CBM48+GH13 (4): Terro_0857 [AFL87184.1]; Terro_1470 [AFL87777.1]; Terro_2276 [AFL88540.1]; Terro_0980 [AFL87301.1]
CBM50 (1): Terro_0548 [AFL86888.1]
CBM108 (1): Terro_3981 [AFL90189.1]